Murein Biosynthesis in Thiothrix nivea DSM 5205
Subsystem of EMBL GEMs Thiothrix nivea DSM 5205, a genome-scale metabolic model of Thiothrix nivea DSM 5205. It holds 12 reactions and 10 genes.
The model file names no subsystems; reactions are grouped by the subsystem or pathway that their identifiers have in BiGG, VMH, KEGG or MetaCyc, so a group may be only a fragment of its pathway.

1. N-Acetylneuraminate pyruvate-lyase (ACNPLYS), EC 2.5.1.56
   N-Acetyl-D-mannosamine + H2O + Phosphoenolpyruvate => N-Acetylneuraminate + Phosphate  (cytosol)
   Genes: WP_002708153.1

2. Murein D,D-carboxypeptidase (murein5p3p) (periplasm) (MDDCP5pp), EC 3.4.16.4
   H2O + Two linked disacharide pentapeptide and tripeptide murein units (uncrosslinked, middle of chain) => D-Alanine + Two linked disacharide tetrapeptide and tripeptide murein units (uncrosslinked, middle of chain)  (periplasm)
   Genes: WP_002709569.1 or WP_002709692.1

3. Murein polymerizing transglycosylase (MPTG)
   2 Undecaprenyl-diphospho-N-acetylmuramoyl-(N-acetylglucosamine)-L-ala-D-glu-meso-2,6-diaminopimeloyl-D-ala-D-ala [cytosol] => 2 H+ [cytosol] + 2 Undecaprenyl diphosphate [cytosol] + Two linked disacharide pentapeptide murein units (uncrosslinked, middle of chain) [periplasm]
   Genes: WP_002706821.1 or WP_002707235.1 or WP_002707919.1 or WP_002709797.1 or WP_002710453.1 or (WP_002707018.1 and WP_002707235.1) or (WP_002707018.1 and WP_002707919.1) or (WP_002707018.1 and WP_002710453.1)

4. Murein crosslinking transpeptidase 1A:(A2pm->D-ala) (periplasm) (MCTP1App)
   Two linked disacharide pentapeptide murein units (uncrosslinked, middle of chain) => D-Alanine + Two disacharide linked murein units, pentapeptide crosslinked tetrapeptide (A2pm->D-ala) (middle of chain)  (periplasm)
   Genes: WP_002707919.1 or WP_002709565.1 or WP_002709797.1 or WP_002710453.1

5. Murein D,D-carboxypeptidase (murein5px4p) (periplasm) (MDDCP1pp), EC 3.4.16.4
   H2O + Two disacharide linked murein units, pentapeptide crosslinked tetrapeptide (A2pm->D-ala) (middle of chain) => D-Alanine + Two disacharide linked murein units, tetrapeptide corsslinked tetrapeptide (A2pm->D-ala) (middle of chain)  (periplasm)
   Genes: WP_002709569.1 or WP_002709692.1

6. Murein crosslinking transpeptidase 1B:(A2pm->A2pm) (periplasm) (MCTP1Bpp)
   Two linked disacharide pentapeptide murein units (uncrosslinked, middle of chain) => D-Alanyl-D-alanine + Two disacharide linked murein units, pentapeptide corsslinked tripeptide (A2pm->A2pm) (middle of chain)  (periplasm)
   Genes: WP_002707919.1 or WP_002710453.1

7. Murein L,D-carboxypeptidase (murein5px3p) (periplasm) (MLDCP3App), EC 3.4.17.13
   H2O + Two disacharide linked murein units, pentapeptide corsslinked tripeptide (A2pm->A2pm) (middle of chain) => D-Alanyl-D-alanine + Two disacharide linked murein units, tripeptide crosslinked tripeptide (A2pm->A2pm) (middle of chain)  (periplasm)

8. Murein D,D-carboxypeptidase (murein5p5p) (periplasm) (MDDCP3pp), EC 3.4.16.4
   H2O + Two linked disacharide pentapeptide murein units (uncrosslinked, middle of chain) => D-Alanine + Two linked disacharide pentapeptide and tetrapeptide murein units (uncrosslinked, middle of chain)  (periplasm)
   Genes: WP_002709569.1 or WP_002709692.1

9. Murein D,D-carboxypeptidase (murein5p4p) (periplasm) (MDDCP4pp), EC 3.4.16.4
   H2O + Two linked disacharide pentapeptide and tetrapeptide murein units (uncrosslinked, middle of chain) => D-Alanine + Two linked disacharide tetrapeptide murein units (uncrosslinked, middle of chain)  (periplasm)
   Genes: WP_002709569.1 or WP_002709692.1

10. Murein polymerizing transglycosylase 2 (three linked units) (MPTG2)
   Undecaprenyl-diphospho-N-acetylmuramoyl-(N-acetylglucosamine)-L-ala-D-glu-meso-2,6-diaminopimeloyl-D-ala-D-ala [cytosol] + Two linked disacharide pentapeptide murein units (uncrosslinked, middle of chain) [periplasm] => H+ [cytosol] + Undecaprenyl diphosphate [cytosol] + Three linked disacharide pentapeptide murein units (uncrosslinked, middle of chain) [periplasm]
   Genes: WP_002706821.1 or WP_002707235.1 or WP_002707919.1 or WP_002710453.1 or (WP_002707018.1 and WP_002707235.1) or (WP_002707018.1 and WP_002707919.1) or (WP_002707018.1 and WP_002710453.1)

11. Murein crosslinking transpeptidase 1A:(A2pm->D-ala) (periplasm) (MCTP2App)
   Three linked disacharide pentapeptide murein units (uncrosslinked, middle of chain) => 2 D-Alanine + Three disacharide linked murein units (pentapeptide crosslinked tetrapeptide (A2pm->D-ala) tetrapeptide corsslinked tetrapeptide (A2pm->D-ala)) (middle of chain)  (periplasm)
   Genes: WP_002707919.1 or WP_002709565.1 or WP_002709797.1 or WP_002710453.1

12. Murein D,D-carboxypeptidase (murein5px4px4p) (periplasm) (MDDCP2pp), EC 3.4.16.4
   H2O + Three disacharide linked murein units (pentapeptide crosslinked tetrapeptide (A2pm->D-ala) tetrapeptide corsslinked tetrapeptide (A2pm->D-ala)) (middle of chain) => D-Alanine + Three disacharide linked murein units (tetrapeptide crosslinked tetrapeptide (A2pm->D-ala) & tetrapeptide corsslinked tetrapeptide (A2pm->D-ala)) (middle of chain)  (periplasm)
   Genes: WP_002709569.1 or WP_002709692.1

Genes: WP_002708153.1, WP_002707919.1, WP_002709565.1, WP_002709797.1, WP_002710453.1, WP_002709569.1, WP_002709692.1, WP_002706821.1, WP_002707235.1, WP_002707018.1